AGORA2 Flavobacterium cheniae CGMCC 16844: Citric acid cycle
Organism: Flavobacterium cheniae CGMCC 16844
16 reactions and 12 genes.

reaction | equation | compartment | EC | gene rule | PMID
aconitase (half-reaction A, Citrate hydro-lyase) | Citrate <-> cis-Aconitate + H2O | cytosol | 4.2.1.3 | Flavobacterium_cheniae_CGMCC_16844__.RAST.CDS.516 or (Flavobacterium_cheniae_CGMCC_16844__.RAST.CDS.515 and unknown gene) | -
aconitase (half-reaction B, Isocitrate hydro-lyase) | cis-Aconitate + H2O <-> Isocitrate | cytosol | 4.2.1.3 | Flavobacterium_cheniae_CGMCC_16844__.RAST.CDS.516 or (unknown gene and Flavobacterium_cheniae_CGMCC_16844__.RAST.CDS.515) | -
Oxaloacetate synthase, reversible | Citrate + CoA + H+ <-> Acetyl-CoA + H2O + Oxaloacetate | cytosol | 2.3.3.1, 2.3.3.3, 4.1.3.7 | Flavobacterium_cheniae_CGMCC_16844__.RAST.CDS.647 | -
Malate Dehydrogenase | L-malate + NAD+ <-> H+ + NADH + Oxaloacetate | cytosol | 1.1.1.299, 1.1.1.37 | Flavobacterium_cheniae_CGMCC_16844__.RAST.CDS.423 | -
phosphoenolpyruvate carboxykinase | ATP + Oxaloacetate <-> ADP + CO2 + Phosphoenolpyruvate | cytosol | 4.1.1.49 | Flavobacterium_cheniae_CGMCC_16844__.RAST.CDS.954 | -
succinate dehyrdogenase | FADH2 + Ubiquinone-8 <-> FAD + Ubiquinol-8 | cytosol | 1.3.99.1 | Flavobacterium_cheniae_CGMCC_16844__.RAST.CDS.2443 and Flavobacterium_cheniae_CGMCC_16844__.RAST.CDS.2442 | -
3-Carboxy-1-hydroxypropyl-ThPP:lipoamide | 3-Carboxy-1-hydroxypropyl-ThPP + lipoamide <-> S-Succinyldihydrolipoamide + Thiamine diphosphate | cytosol | 1.2.4.2 | Flavobacterium_cheniae_CGMCC_16844__.RAST.CDS.988 | -
2-oxoglutarate dehydrogenase | 2-Oxoglutarate + H+ + Thiamine diphosphate -> 3-Carboxy-1-hydroxypropyl-ThPP + CO2 | cytosol | 1.2.4.2 | Flavobacterium_cheniae_CGMCC_16844__.RAST.CDS.988 | -
fumarate reductase | Fumarate + Menaquinol 8 -> Menaquinone 8 + Succinate | cytosol | 1.3.99.1 | Flavobacterium_cheniae_CGMCC_16844__.RAST.CDS.2442 or (Flavobacterium_cheniae_CGMCC_16844__.RAST.CDS.2442 and Flavobacterium_cheniae_CGMCC_16844__.RAST.CDS.2443) | -
succinate dehydrogenase | FAD + Succinate <-> FADH2 + Fumarate | cytosol | 1.3.5.2 | unknown gene and Flavobacterium_cheniae_CGMCC_16844__.RAST.CDS.2443 and Flavobacterium_cheniae_CGMCC_16844__.RAST.CDS.2442 | -
fumarate reductase | 2-Demethylmenaquinol 8 + Fumarate -> 2-Demethylmenaquinone 8 + Succinate | cytosol | 1.3.99.1 | Flavobacterium_cheniae_CGMCC_16844__.RAST.CDS.2442 or (Flavobacterium_cheniae_CGMCC_16844__.RAST.CDS.2442 and Flavobacterium_cheniae_CGMCC_16844__.RAST.CDS.2443) | -
succinate dehydrogenase (irreversible) | Ubiquinone-8 + Succinate -> Fumarate + Ubiquinol-8 | cytosol | 1.3.5.2 | Flavobacterium_cheniae_CGMCC_16844__.RAST.CDS.2442 or (Flavobacterium_cheniae_CGMCC_16844__.RAST.CDS.2443 and Flavobacterium_cheniae_CGMCC_16844__.RAST.CDS.2442) | -
fumarate reductase | Fumarate + Ubiquinol-8 -> Ubiquinone-8 + Succinate | cytosol | 1.3.99.1 | - | -
succinyl-CoA synthetase (ADP-forming) | ATP + CoA + Succinate <-> ADP + phosphate + Succinyl-CoA | cytosol | 6.2.1.5 | Flavobacterium_cheniae_CGMCC_16844__.RAST.CDS.1288 and Flavobacterium_cheniae_CGMCC_16844__.RAST.CDS.1138 | -
succinyl-CoA:enzyme N6-(dihydrolipoyl)lysine S-succinyltransferase, irreversible | dihydrolipoamide + Succinyl-CoA -> S-Succinyldihydrolipoamide + CoA | cytosol | - | Flavobacterium_cheniae_CGMCC_16844__.RAST.CDS.987 | -
Fumarase | Fumarate + H2O <-> L-malate | cytosol | 4.2.1.2 | Flavobacterium_cheniae_CGMCC_16844__.RAST.CDS.1435 | -